Organism: Physcomitrium patens
Source: MapMan bin assignment (PLAZA 5.0)

Phosphoenolpyruvate carboxykinase (4):
- LOC112290510 (phosphoenolpyruvate carboxykinase (ATP) 1)
- LOC112280280 (phosphoenolpyruvate carboxykinase (ATP) 1)
- LOC112281617 (phosphoenolpyruvate carboxykinase (ATP) 1)
- LOC112277699 (phosphoenolpyruvate carboxykinase (ATP) 1)

Pyruvate orthophosphate dikinase activity (2):
LOC112288144, LOC112282274

Cytosolic fructose-1,6-bisphosphatase (2):
- LOC112290176 (fructose-1,6-bisphosphatase, cytosolic)
- LOC112279272 (fructose-1,6-bisphosphatase, cytosolic)

MapMan bin: Carbohydrate metabolism > gluconeogenesis
Identifier: 3.10
Parent bin: Carbohydrate metabolism
Child terms with annotated genes: Carbohydrate metabolism > gluconeogenesis > phosphoenolpyruvate carboxykinase (4); Carbohydrate metabolism > gluconeogenesis > pyruvate orthophosphate dikinase activity (2); Carbohydrate metabolism > gluconeogenesis > cytosolic fructose-1,6-bisphosphatase (2)
